Organism: Prunus persica
Source: PlantRegMap
Method: promoter motif matches that lie in conserved elements or pass the FunTFBS conservation filter

Targets with a functional binding site (FunTFBS) (56):
Prupe.5G140000, Prupe.1G513000, Prupe.6G223600, Prupe.2G311900, Prupe.1G255000, Prupe.3G117700, Prupe.4G101200, Prupe.6G348700, Prupe.6G321700, Prupe.2G040100, Prupe.6G254000, Prupe.3G179400, Prupe.1G548700, Prupe.8G062800, Prupe.7G038200, Prupe.5G079200, Prupe.5G181800, Prupe.2G238800, Prupe.5G174500, Prupe.5G235300, Prupe.7G102100, Prupe.5G198800, Prupe.2G240300, Prupe.6G054800, Prupe.3G103500,
Prupe.6G317900, Prupe.6G074300, Prupe.8G081600, Prupe.1G037700, Prupe.6G260800, Prupe.8G039300, Prupe.4G122200, Prupe.5G148300, Prupe.3G014900, Prupe.3G247900, Prupe.4G048800, Prupe.3G297900, Prupe.7G215600, Prupe.5G130500, Prupe.1G515000, Prupe.5G201500, Prupe.6G189100, Prupe.6G244000, Prupe.6G078500, Prupe.3G023300, Prupe.6G249500, Prupe.6G264600, Prupe.3G090800, Prupe.6G126400, Prupe.2G058100,
Prupe.6G244100, Prupe.2G311800, Prupe.2G184000, Prupe.3G082100, Prupe.6G257000, Prupe.3G285200

Targets with a motif in a conserved element (216):
Prupe.1G003000 Prupe.1G030000 Prupe.1G034500 Prupe.1G089600 Prupe.1G114800 Prupe.1G117200 Prupe.1G145700 Prupe.1G155600 Prupe.1G173100 Prupe.1G211500 Prupe.1G213200 Prupe.1G223600 Prupe.1G237600 Prupe.1G238200 Prupe.1G248500 Prupe.1G256700 Prupe.1G258800 Prupe.1G272600 Prupe.1G273500 Prupe.1G276900 Prupe.1G281700 Prupe.1G294400 Prupe.1G301800 Prupe.1G304700 Prupe.1G311100
Prupe.1G317000 Prupe.1G320800 Prupe.1G321900 Prupe.1G338700 Prupe.1G368300 Prupe.1G373300 Prupe.1G375500 Prupe.1G411600 Prupe.1G416100 Prupe.1G450700 Prupe.1G473000 Prupe.1G479100 Prupe.1G479200 Prupe.1G491700 Prupe.1G495400 Prupe.1G523500 Prupe.1G532400 Prupe.1G557800 Prupe.1G573600 Prupe.1G585400 Prupe.2G013500 Prupe.2G039000 Prupe.2G041200 Prupe.2G111600 Prupe.2G131900
Prupe.2G135000 Prupe.2G147700 Prupe.2G154500 Prupe.2G155000 Prupe.2G175300 Prupe.2G178800 Prupe.2G190700 Prupe.2G200700 Prupe.2G220600 Prupe.2G227200 Prupe.2G237100 Prupe.2G257500 Prupe.2G257600 Prupe.2G267200 Prupe.2G270600 Prupe.2G287500 Prupe.2G289200 Prupe.2G304400 Prupe.2G304500 Prupe.2G311700 Prupe.3G012700 Prupe.3G024800 Prupe.3G030800 Prupe.3G031800 Prupe.3G035600
Prupe.3G043600 Prupe.3G053900 Prupe.3G057200 Prupe.3G067400 Prupe.3G095600 Prupe.3G103700 Prupe.3G114900 Prupe.3G125500 Prupe.3G131700 Prupe.3G140900 Prupe.3G157200 Prupe.3G161600 Prupe.3G200500 Prupe.3G201000 Prupe.3G226700 Prupe.3G226900 Prupe.3G235100 Prupe.3G251900 Prupe.3G252600 Prupe.3G255700 Prupe.3G256400 Prupe.3G261800 Prupe.3G282700 Prupe.3G287600 Prupe.3G311400
Prupe.3G311800 Prupe.4G002400 Prupe.4G003900 Prupe.4G017800 Prupe.4G021400 Prupe.4G029900 Prupe.4G036400 Prupe.4G042500 Prupe.4G044500 Prupe.4G047100 Prupe.4G051200 Prupe.4G063200 Prupe.4G082000 Prupe.4G088800 Prupe.4G100200 Prupe.4G114900 Prupe.4G121100 Prupe.4G126100 Prupe.4G136700 Prupe.4G143700 Prupe.4G149300 Prupe.4G153400 Prupe.4G174000 Prupe.4G217900 Prupe.4G242700
Prupe.4G249500 Prupe.4G279600 Prupe.5G031800 Prupe.5G073900 Prupe.5G081600 Prupe.5G110700 Prupe.5G117500 Prupe.5G128100 Prupe.5G135300 Prupe.5G160100 Prupe.5G170200 Prupe.5G195100 Prupe.5G203000 Prupe.5G206400 Prupe.5G219300 Prupe.5G219400 Prupe.5G221100 Prupe.5G221200 Prupe.5G222200 Prupe.5G223100 Prupe.5G233100 Prupe.6G005400 Prupe.6G013900 Prupe.6G014800 Prupe.6G049300
Prupe.6G049800 Prupe.6G050500 Prupe.6G052600 Prupe.6G058700 Prupe.6G070500 Prupe.6G070800 Prupe.6G070900 Prupe.6G083200 Prupe.6G085200 Prupe.6G114200 Prupe.6G122800 Prupe.6G135500 Prupe.6G148500 Prupe.6G152200 Prupe.6G163700 Prupe.6G175300 Prupe.6G182400 Prupe.6G198800 Prupe.6G201200 Prupe.6G205800 Prupe.6G226100 Prupe.6G235800 Prupe.6G248100 Prupe.6G248700 Prupe.6G255100
Prupe.6G270200 Prupe.6G302100 Prupe.6G304900 Prupe.6G332800 Prupe.6G358500 Prupe.6G365700 Prupe.7G022500 Prupe.7G027400 Prupe.7G032100 Prupe.7G061100 Prupe.7G094500 Prupe.7G109100 Prupe.7G114800 Prupe.7G115400 Prupe.7G123100 Prupe.7G128600 Prupe.7G135000 Prupe.7G153700 Prupe.7G190400 Prupe.7G205600 Prupe.7G206000 Prupe.7G211900 Prupe.7G234800 Prupe.8G006100 Prupe.8G006300
Prupe.8G022200 Prupe.8G040300 Prupe.8G061100 Prupe.8G095700 Prupe.8G142700 Prupe.8G144800 Prupe.8G169200 Prupe.8G191200 Prupe.8G203600 Prupe.8G206800 Prupe.8G216500 Prupe.8G218100 Prupe.8G219000 Prupe.8G234500 Prupe.8G255100 Prupe.I005700

Regulon: Prupe.6G303500 targets
